Porphyrin metabolism - Paenibacillus woosongensis
KEGG pathway pwn00860
Organism: Paenibacillus woosongensis (Prokaryotes > Bacteria > Bacilli > Paenibacillus)
The steps and any description are KEGG's general ones. This genome's genes are matched to them by orthology.
Class: Metabolism > Metabolism of cofactors and vitamins

Heme biosynthesis, bacteria, glutamyl-tRNA => coproporphyrin III => heme (module M00926, complete in this genome):
Step 1: L-Glutamyl-tRNA(Glu) => (S)-4-Amino-5-oxopentanoate. L-Glutamyl-tRNA(Glu) + NADPH + H+ <=> (S)-4-Amino-5-oxopentanoate + tRNA(Glu) + NADP+ (R04109, EC 1.2.1.70). Catalysed by glutamyl-tRNA reductase: hemA (QNH46_18565).
Step 2: (S)-4-Amino-5-oxopentanoate => 5-Aminolevulinate. 5-Aminolevulinate <=> (S)-4-Amino-5-oxopentanoate (R02272, EC 5.4.3.8). Catalysed by glutamate-1-semialdehyde 2,1-aminomutase: QNH46_04150, hemL (QNH46_18540).
Step 3: 5-Aminolevulinate => Porphobilinogen. 2 5-Aminolevulinate <=> Porphobilinogen + 2 H2O (R00036, EC 4.2.1.24). Catalysed by porphobilinogen synthase: hemB (QNH46_18545).
Step 4: Porphobilinogen => Hydroxymethylbilane. 4 Porphobilinogen + H2O <=> Hydroxymethylbilane + 4 Ammonia (R00084, EC 2.5.1.61). Catalysed by hydroxymethylbilane synthase: hemC (QNH46_18555).
Step 5: Hydroxymethylbilane => Uroporphyrinogen III. Hydroxymethylbilane <=> Uroporphyrinogen III + H2O (R03165, EC 4.2.1.75). Catalysed by uroporphyrinogen-III synthase: QNH46_22680; uroporphyrinogen III methyltransferase / synthase: cobA (QNH46_18550).
Step 6: Uroporphyrinogen III => Coproporphyrinogen III. Uroporphyrinogen III <=> Coproporphyrinogen III + 4 CO2 (R03197, EC 4.1.1.37). Catalysed by uroporphyrinogen decarboxylase: hemE (QNH46_09425).
Step 7: Coproporphyrinogen III => Coproporphyrin III. Coproporphyrinogen III + 3 Oxygen <=> Coproporphyrin III + 3 Hydrogen peroxide (R04178, EC 1.3.3.15). Catalysed by protoporphyrinogen/coproporphyrinogen III oxidase: hemG (QNH46_09435).
Step 8: Coproporphyrin III => Fe-coproporphyrin III. Fe-coproporphyrin III + 2 H+ <=> Coproporphyrin III + Fe2+ (R11329, EC 4.99.1.9). Catalysed by protoporphyrin/coproporphyrin ferrochelatase: hemH (QNH46_09430).
Step 9: Fe-coproporphyrin III => Heme. Fe-coproporphyrin III + 2 Hydrogen peroxide <=> Heme + 2 CO2 + 4 H2O (R11522, EC 1.3.98.5). Catalysed by hydrogen peroxide-dependent heme synthase: QNH46_19750.

Siroheme biosynthesis, glutamyl-tRNA => siroheme (module M00846, complete in this genome):
Step 1: L-Glutamyl-tRNA(Glu) => (S)-4-Amino-5-oxopentanoate. Reaction R04109 (hemA), as in step 1 of module M00926.
Step 2: (S)-4-Amino-5-oxopentanoate => 5-Aminolevulinate. Reaction R02272 (QNH46_04150, hemL), as in step 2 of module M00926.
Step 3: 5-Aminolevulinate => Porphobilinogen. Reaction R00036 (hemB), as in step 3 of module M00926.
Step 4: Porphobilinogen => Hydroxymethylbilane. Reaction R00084 (hemC), as in step 4 of module M00926.
Step 5: Hydroxymethylbilane => Uroporphyrinogen III. Reaction R03165 (QNH46_22680, cobA), as in step 5 of module M00926.
Step 6: Uroporphyrinogen III => Precorrin 2. 2 S-Adenosyl-L-methionine + Uroporphyrinogen III <=> 2 S-Adenosyl-L-homocysteine + Precorrin 2 (R03194, EC 2.1.1.107). Catalysed by uroporphyrinogen III methyltransferase / synthase: cobA.
Step 7: Precorrin 2 => Sirohydrochlorin. Precorrin 2 + NAD+ <=> Sirohydrochlorin + NADH + H+ (R03947, EC 1.3.1.76). Catalysed by precorrin-2 dehydrogenase: QNH46_18560.
Step 8: Sirohydrochlorin => Siroheme. Siroheme + 2 H+ <=> Fe2+ + Sirohydrochlorin (R02864, EC 4.99.1.4). Catalysed by sirohydrochlorin ferrochelatase: QNH46_04740.

Cobalamin biosynthesis, cobyrinate a,c-diamide => cobalamin (module M00122, partly present):
Step 1: Cob(II)yrinate a,c diamide => Adenosyl cobyrinate a,c diamide. 2 ATP + 2 Cob(II)yrinate a,c diamide + [Reduced NADPH---hemoprotein reductase] <=> 2 Triphosphate + 2 Adenosyl cobyrinate a,c diamide + [Oxidized NADPH---hemoprotein reductase] (R12184, EC 2.5.1.17). Catalysed by cob(I)alamin adenosyltransferase: QNH46_08050.
Step 2: Adenosyl cobyrinate a,c diamide => Adenosyl cobyrinate hexaamide. Adenosyl cobyrinate a,c diamide + 4 L-Glutamine + 4 ATP + 4 H2O <=> Adenosyl cobyrinate hexaamide + 4 L-Glutamate + 4 Orthophosphate + 4 ADP (R05225, EC 6.3.5.10). Catalysed by adenosylcobyric acid synthase: QNH46_17160.
Step 3: Adenosyl cobyrinate hexaamide => Adenosyl cobinamide. ATP + Adenosyl cobyrinate hexaamide + (R)-1-Aminopropan-2-ol <=> ADP + Orthophosphate + Adenosyl cobinamide (R07302, EC 6.3.1.10). Catalysed by adenosylcobinamide-phosphate synthase: cbiB (QNH46_07285).
Step 4: Adenosyl cobinamide => Adenosyl cobinamide phosphate. Adenosyl cobinamide + ATP <=> Adenosyl cobinamide phosphate + ADP (R05221, EC 2.7.1.156). Catalysed by adenosylcobinamide kinase / adenosylcobinamide-phosphate guanylyltransferase: cobU (QNH46_07325). Alternatively: Adenosyl cobinamide + GTP <=> Adenosyl cobinamide phosphate + GDP (R06558, EC 2.7.1.156). Catalysed by adenosylcobinamide kinase / adenosylcobinamide-phosphate guanylyltransferase: cobU.
  Alternative to steps 3-4: Adenosyl cobyrinate hexaamide => Adenosyl cobinamide phosphate. Adenosyl cobyrinate hexaamide + D-1-Aminopropan-2-ol O-phosphate + ATP <=> Adenosyl cobinamide phosphate + ADP + Orthophosphate (R06529, EC 6.3.1.10). Catalysed by adenosylcobinamide-phosphate synthase: cbiB.
Step 5: Adenosyl cobinamide phosphate => Adenosine-GDP-cobinamide. Adenosyl cobinamide phosphate + GTP <=> Adenosine-GDP-cobinamide + Diphosphate (R05222, EC 2.7.7.62). Catalysed by adenosylcobinamide kinase / adenosylcobinamide-phosphate guanylyltransferase: cobU.
Step 6: New starting compound: Dimethylbenzimidazole => N1-(5-Phospho-alpha-D-ribosyl)-5,6-dimethylbenzimidazole. Nicotinate D-ribonucleotide + Dimethylbenzimidazole <=> Nicotinate + N1-(5-Phospho-alpha-D-ribosyl)-5,6-dimethylbenzimidazole + H+ (R04148, EC 2.4.2.21). Catalysed by nicotinate-nucleotide--dimethylbenzimidazole phosphoribosyltransferase: cobT (QNH46_07320).
Step 7: N1-(5-Phospho-alpha-D-ribosyl)-5,6-dimethylbenzimidazole => alpha-Ribazole. Reaction R04594. No gene is listed for this step.
Step 8: Adenosine-GDP-cobinamide + alpha-Ribazole => Cobamide coenzyme. Cobamide coenzyme + GMP <=> Adenosine-GDP-cobinamide + alpha-Ribazole (R05223, EC 2.7.8.26). Catalysed by adenosylcobinamide-GDP ribazoletransferase: cobS (QNH46_07330).

Heme biosynthesis, plants and bacteria, glutamate => heme (module M00121, partly present):
Step 1: L-Glutamate => L-Glutamyl-tRNA(Glu). Reaction R05578. No gene is listed for this step.
Step 2: L-Glutamyl-tRNA(Glu) => (S)-4-Amino-5-oxopentanoate. Reaction R04109 (hemA), as in step 1 of module M00926.
Step 3: (S)-4-Amino-5-oxopentanoate => 5-Aminolevulinate. Reaction R02272 (QNH46_04150, hemL), as in step 2 of module M00926.
Step 4: 5-Aminolevulinate => Porphobilinogen. Reaction R00036 (hemB), as in step 3 of module M00926.
Step 5: Porphobilinogen => Hydroxymethylbilane. Reaction R00084 (hemC), as in step 4 of module M00926.
Step 6: Hydroxymethylbilane => Uroporphyrinogen III. Reaction R03165 (QNH46_22680, cobA), as in step 5 of module M00926.
Step 7: Uroporphyrinogen III => Coproporphyrinogen III. Reaction R03197 (hemE), as in step 6 of module M00926.
Step 8: Coproporphyrinogen III => Protoporphyrinogen IX. Reaction R03220 or R06895. No gene is listed for this step.
Step 9: Protoporphyrinogen IX => Protoporphyrin. Protoporphyrinogen IX + 3 Oxygen <=> Protoporphyrin + 3 Hydrogen peroxide (R03222, EC 1.3.3.4). Catalysed by protoporphyrinogen/coproporphyrinogen III oxidase: hemG.
Step 10: Protoporphyrin => Heme. Protoporphyrin + Fe2+ <=> Heme + 2 H+ (R00310, EC 4.98.1.1). Catalysed by protoporphyrin/coproporphyrin ferrochelatase: hemH.

Further reactions:
  Cob(I)yrinate a,c diamide => Adenosyl cobyrinate a,c diamide. Cob(I)yrinate a,c diamide + ATP <=> Adenosyl cobyrinate a,c diamide + Triphosphate (R05220, EC 2.5.1.17). Catalysed by cob(I)alamin adenosyltransferase: QNH46_08050.
  Uroporphyrinogen I => Coproporphyrinogen I. Uroporphyrinogen I <=> Coproporphyrinogen I + 4 CO2 (R04972, EC 4.1.1.37). Catalysed by uroporphyrinogen decarboxylase: hemE.
  Protoporphyrin => Magnesium protoporphyrin. ATP + Protoporphyrin + Magnesium cation + H2O <=> ADP + Orthophosphate + Magnesium protoporphyrin + 2 H+ (R03877, EC 6.6.1.1). Catalysed by magnesium chelatase subunit H: bchH (QNH46_05055); magnesium chelatase subunit D: QNH46_05050; magnesium chelatase subunit I: QNH46_05045.
  Bilirubin beta-diglucuronide => D-Urobilinogen. Bilirubin beta-diglucuronide + 2 H2O + 3 Reduced acceptor <=> D-Urobilinogen + 2 D-Glucuronate + 3 Acceptor (R04979, EC 3.2.1.31). Catalysed by beta-glucuronidase: QNH46_22630.
  Heme => Heme O. Heme + H2O + trans,trans-Farnesyl diphosphate <=> Heme O + Diphosphate (R07411, EC 2.5.1.141). Catalysed by heme o synthase: cyoE (QNH46_19945).
  Heme O => Heme A. Heme O + H2O + 2 Acceptor <=> Heme A + 2 Reduced acceptor (R07412, EC 1.17.99.9). Catalysed by heme a synthase: QNH46_19850.
  Heme => 5-Oxo-delta-bilirubin + Fe2+. Heme + 5 Reduced acceptor + 4 Oxygen <=> 5-Oxo-delta-bilirubin + Fe2+ + Formaldehyde + 5 Acceptor + 4 H2O (R10468, EC 1.14.99.48). Catalysed by heme oxygenase (staphylobilin-producing): QNH46_08540, QNH46_20850.
  Adenosyl cobinamide => Adenosyl cobyrinate hexaamide. Adenosyl cobyrinate hexaamide + (R)-1-Aminopropan-2-ol <=> Adenosyl cobinamide + H2O (R05226, EC 3.5.1.90). Catalysed by adenosylcobinamide hydrolase: QNH46_07280.
  Cob(I)alamin => Cobamide coenzyme. ATP + Cob(I)alamin <=> Triphosphate + Cobamide coenzyme (R01492, EC 2.5.1.17). Catalysed by cob(I)alamin adenosyltransferase: QNH46_08050.
  L-Threonine O-3-phosphate => D-1-Aminopropan-2-ol O-phosphate. L-Threonine O-3-phosphate <=> D-1-Aminopropan-2-ol O-phosphate + CO2 (R06530, EC 4.1.1.81). Catalysed by threonine-phosphate decarboxylase: cobD (QNH46_07275).
  Cobinamide => Adenosyl cobinamide. ATP + Cobinamide <=> Triphosphate + Adenosyl cobinamide (R07268, EC 2.5.1.17). Catalysed by cob(I)alamin adenosyltransferase: QNH46_08050.

Modules complete in this genome:
  Siroheme biosynthesis, glutamyl-tRNA => siroheme (M00846)
  Heme biosynthesis, bacteria, glutamyl-tRNA => coproporphyrin III => heme (M00926)
